Clusters of the STRING functional association network
Organism: Fusarium kuroshium
Each line gives the genes, then the name.

CDV36_008439 (Uncharacterized protein); CDV36_007116 (Uncharacterized protein); CDV36_005026 (Uncharacterized protein); CDV36_004529 (Zn(2)-C6 fungal-type domain-containing protein); CDV36_003981 (RING-type domain-containing protein); CDV36_002378 (Uncharacterized protein); CDV36_002706 (Uncharacterized protein) -> Mixed, incl. Epidermis development, and Response to mechanical stimulus
CDV36_006388 (Protein kinase domain-containing protein); CDV36_004911 (Uncharacterized protein); CDV36_004162 (Protein kinase domain-containing protein); CDV36_004100 (Protein kinase domain-containing protein); CDV36_001064 (Uncharacterized protein); CDV36_000299 (Uncharacterized protein) -> Mixed, incl. Tyrosine-protein kinase, active site, and Protein kinase domain
CDV36_015982 (Uncharacterized protein); CDV36_015573 (Uncharacterized protein); CDV36_015387 (Ubiquitin carboxyl-terminal hydrolase); CDV36_014775 (Proteasome subunit beta); CDV36_014906 (26S protease regulatory subunit 8); CDV36_014495 (Uncharacterized protein); CDV36_014159 (AAA domain-containing protein); CDV36_013652 (Uncharacterized protein); CDV36_013411 (Putative 26S protease subunit rpt4); CDV36_013457 (Uncharacterized protein); CDV36_013148 (Ubiquitin carboxyl-terminal hydrolase); CDV36_013020 (26S protease regulatory subunit 6B); CDV36_012968 (Ubiquitin-like domain-containing protein); CDV36_012927 (Proteasome subunit alpha type); CDV36_012684 (26S proteasome regulatory subunit RPN2); CDV36_012582 (Uncharacterized protein); CDV36_012776 (Proteasome subunit beta); CDV36_012372 (Uncharacterized protein); CDV36_012275 (PCI domain-containing protein); CDV36_012276 (Uncharacterized protein); CDV36_012118 (Uncharacterized protein); CDV36_012106 (Ubiquitin carboxyl-terminal hydrolase); CDV36_012119 (26S proteasome regulatory subunit rpn11); CDV36_011749 (26S protease regulatory subunit 6A); CDV36_010756 (Uncharacterized protein); CDV36_010427 (Proteasome subunit alpha type); CDV36_010328 (26S proteasome regulatory subunit rpn-8); CDV36_009609 (Class E vacuolar protein-sorting machinery protein HSE1); CDV36_009568 (Proteasome subunit beta); CDV36_009610 (SH3 domain-containing protein); CDV36_009492 (Proteasome endopeptidase complex); CDV36_009340 (RPN13_C domain-containing protein); CDV36_009312 (PCI domain-containing protein); CDV36_009209 (PCI domain-containing protein); CDV36_009100 (USP domain-containing protein); CDV36_009070 (VWFA domain-containing protein); CDV36_009191 (Proteasome subunit beta); CDV36_008616 (PCI domain-containing protein); CDV36_008467 (Proteasome subunit alpha type); CDV36_008032 (DUF862 domain-containing protein); CDV36_007967 (26S proteasome regulatory subunit RPN1); CDV36_007946 (26S protease regulatory subunit 4); CDV36_007480 (Uncharacterized protein); CDV36_007109 (Uncharacterized protein); CDV36_006770 (Ubiquitin carboxyl-terminal hydrolase); CDV36_006249 (Proteasome subunit alpha type); CDV36_005115 (AAA domain-containing protein); CDV36_004549 (Uncharacterized protein); CDV36_004584 (AAA domain-containing protein); CDV36_004789 (Proteasome subunit beta type-2); CDV36_004395 (Uncharacterized protein); CDV36_003380 (Proteasome subunit beta); CDV36_003065 (PCI domain-containing protein); CDV36_003087 (PCI domain-containing protein); CDV36_002447 (Pro-apoptotic serine protease NMA111); CDV36_001591 (Goodbye domain-containing protein); CDV36_001300 (26S protease regulatory subunit 7); CDV36_001295 (Proteasome subunit alpha type); CDV36_001434 (MPN domain-containing protein) -> Proteasome complex, and Protein deubiquitination
CDV36_015982 (Uncharacterized protein); CDV36_015387 (Ubiquitin carboxyl-terminal hydrolase); CDV36_014775 (Proteasome subunit beta); CDV36_014906 (26S protease regulatory subunit 8); CDV36_014495 (Uncharacterized protein); CDV36_014159 (AAA domain-containing protein); CDV36_013652 (Uncharacterized protein); CDV36_013411 (Putative 26S protease subunit rpt4); CDV36_013148 (Ubiquitin carboxyl-terminal hydrolase); CDV36_013020 (26S protease regulatory subunit 6B); CDV36_012927 (Proteasome subunit alpha type); CDV36_012684 (26S proteasome regulatory subunit RPN2); CDV36_012582 (Uncharacterized protein); CDV36_012776 (Proteasome subunit beta); CDV36_012372 (Uncharacterized protein); CDV36_012275 (PCI domain-containing protein); CDV36_012276 (Uncharacterized protein); CDV36_012118 (Uncharacterized protein); CDV36_012119 (26S proteasome regulatory subunit rpn11); CDV36_011749 (26S protease regulatory subunit 6A); CDV36_010427 (Proteasome subunit alpha type); CDV36_010328 (26S proteasome regulatory subunit rpn-8); CDV36_009568 (Proteasome subunit beta); CDV36_009492 (Proteasome endopeptidase complex); CDV36_009340 (RPN13_C domain-containing protein); CDV36_009312 (PCI domain-containing protein); CDV36_009209 (PCI domain-containing protein); CDV36_009070 (VWFA domain-containing protein); CDV36_009191 (Proteasome subunit beta); CDV36_008616 (PCI domain-containing protein); CDV36_008467 (Proteasome subunit alpha type); CDV36_007967 (26S proteasome regulatory subunit RPN1); CDV36_007946 (26S protease regulatory subunit 4); CDV36_007109 (Uncharacterized protein); CDV36_006249 (Proteasome subunit alpha type); CDV36_005115 (AAA domain-containing protein); CDV36_004584 (AAA domain-containing protein); CDV36_004789 (Proteasome subunit beta type-2); CDV36_004395 (Uncharacterized protein); CDV36_003380 (Proteasome subunit beta); CDV36_003065 (PCI domain-containing protein); CDV36_003087 (PCI domain-containing protein); CDV36_002447 (Pro-apoptotic serine protease NMA111); CDV36_001591 (Goodbye domain-containing protein); CDV36_001300 (26S protease regulatory subunit 7); CDV36_001295 (Proteasome subunit alpha type) -> Proteasome complex
CDV36_015982 (Uncharacterized protein); CDV36_015387 (Ubiquitin carboxyl-terminal hydrolase); CDV36_014775 (Proteasome subunit beta); CDV36_014906 (26S protease regulatory subunit 8); CDV36_014495 (Uncharacterized protein); CDV36_013652 (Uncharacterized protein); CDV36_013411 (Putative 26S protease subunit rpt4); CDV36_013148 (Ubiquitin carboxyl-terminal hydrolase); CDV36_013020 (26S protease regulatory subunit 6B); CDV36_012927 (Proteasome subunit alpha type); CDV36_012684 (26S proteasome regulatory subunit RPN2); CDV36_012582 (Uncharacterized protein); CDV36_012776 (Proteasome subunit beta); CDV36_012372 (Uncharacterized protein); CDV36_012275 (PCI domain-containing protein); CDV36_012276 (Uncharacterized protein); CDV36_012118 (Uncharacterized protein); CDV36_012119 (26S proteasome regulatory subunit rpn11); CDV36_011749 (26S protease regulatory subunit 6A); CDV36_010427 (Proteasome subunit alpha type); CDV36_010328 (26S proteasome regulatory subunit rpn-8); CDV36_009568 (Proteasome subunit beta); CDV36_009492 (Proteasome endopeptidase complex); CDV36_009340 (RPN13_C domain-containing protein); CDV36_009312 (PCI domain-containing protein); CDV36_009209 (PCI domain-containing protein); CDV36_009070 (VWFA domain-containing protein); CDV36_009191 (Proteasome subunit beta); CDV36_008616 (PCI domain-containing protein); CDV36_008467 (Proteasome subunit alpha type); CDV36_007967 (26S proteasome regulatory subunit RPN1); CDV36_007946 (26S protease regulatory subunit 4); CDV36_007109 (Uncharacterized protein); CDV36_006249 (Proteasome subunit alpha type); CDV36_005115 (AAA domain-containing protein); CDV36_004789 (Proteasome subunit beta type-2); CDV36_003380 (Proteasome subunit beta); CDV36_003065 (PCI domain-containing protein); CDV36_003087 (PCI domain-containing protein); CDV36_001300 (26S protease regulatory subunit 7); CDV36_001295 (Proteasome subunit alpha type) -> Proteasome complex
CDV36_015982 (Uncharacterized protein); CDV36_014775 (Proteasome subunit beta); CDV36_014906 (26S protease regulatory subunit 8); CDV36_013411 (Putative 26S protease subunit rpt4); CDV36_013148 (Ubiquitin carboxyl-terminal hydrolase); CDV36_013020 (26S protease regulatory subunit 6B); CDV36_012927 (Proteasome subunit alpha type); CDV36_012684 (26S proteasome regulatory subunit RPN2); CDV36_012776 (Proteasome subunit beta); CDV36_012372 (Uncharacterized protein); CDV36_012275 (PCI domain-containing protein); CDV36_012276 (Uncharacterized protein); CDV36_012118 (Uncharacterized protein); CDV36_012119 (26S proteasome regulatory subunit rpn11); CDV36_011749 (26S protease regulatory subunit 6A); CDV36_010427 (Proteasome subunit alpha type); CDV36_010328 (26S proteasome regulatory subunit rpn-8); CDV36_009568 (Proteasome subunit beta); CDV36_009492 (Proteasome endopeptidase complex); CDV36_009340 (RPN13_C domain-containing protein); CDV36_009312 (PCI domain-containing protein); CDV36_009209 (PCI domain-containing protein); CDV36_009070 (VWFA domain-containing protein); CDV36_009191 (Proteasome subunit beta); CDV36_008616 (PCI domain-containing protein); CDV36_008467 (Proteasome subunit alpha type); CDV36_007967 (26S proteasome regulatory subunit RPN1); CDV36_007946 (26S protease regulatory subunit 4); CDV36_006249 (Proteasome subunit alpha type); CDV36_005115 (AAA domain-containing protein); CDV36_004789 (Proteasome subunit beta type-2); CDV36_003380 (Proteasome subunit beta); CDV36_003065 (PCI domain-containing protein); CDV36_003087 (PCI domain-containing protein); CDV36_001300 (26S protease regulatory subunit 7); CDV36_001295 (Proteasome subunit alpha type) -> Proteasome complex
CDV36_014775 (Proteasome subunit beta); CDV36_014906 (26S protease regulatory subunit 8); CDV36_013411 (Putative 26S protease subunit rpt4); CDV36_013148 (Ubiquitin carboxyl-terminal hydrolase); CDV36_013020 (26S protease regulatory subunit 6B); CDV36_012927 (Proteasome subunit alpha type); CDV36_012776 (Proteasome subunit beta); CDV36_012372 (Uncharacterized protein); CDV36_012119 (26S proteasome regulatory subunit rpn11); CDV36_011749 (26S protease regulatory subunit 6A); CDV36_010427 (Proteasome subunit alpha type); CDV36_010328 (26S proteasome regulatory subunit rpn-8); CDV36_009568 (Proteasome subunit beta); CDV36_009492 (Proteasome endopeptidase complex); CDV36_009312 (PCI domain-containing protein); CDV36_009209 (PCI domain-containing protein); CDV36_009070 (VWFA domain-containing protein); CDV36_009191 (Proteasome subunit beta); CDV36_008467 (Proteasome subunit alpha type); CDV36_007946 (26S protease regulatory subunit 4); CDV36_006249 (Proteasome subunit alpha type); CDV36_004789 (Proteasome subunit beta type-2); CDV36_003380 (Proteasome subunit beta); CDV36_003065 (PCI domain-containing protein); CDV36_003087 (PCI domain-containing protein); CDV36_001300 (26S protease regulatory subunit 7); CDV36_001295 (Proteasome subunit alpha type) -> Proteasome complex
CDV36_014906 (26S protease regulatory subunit 8); CDV36_013411 (Putative 26S protease subunit rpt4); CDV36_013020 (26S protease regulatory subunit 6B); CDV36_012119 (26S proteasome regulatory subunit rpn11); CDV36_011749 (26S protease regulatory subunit 6A); CDV36_010328 (26S proteasome regulatory subunit rpn-8); CDV36_009312 (PCI domain-containing protein); CDV36_009209 (PCI domain-containing protein); CDV36_009070 (VWFA domain-containing protein); CDV36_007946 (26S protease regulatory subunit 4); CDV36_003065 (PCI domain-containing protein); CDV36_003087 (PCI domain-containing protein); CDV36_001300 (26S protease regulatory subunit 7) -> Proteasome accessory complex
CDV36_014906 (26S protease regulatory subunit 8); CDV36_013411 (Putative 26S protease subunit rpt4); CDV36_013020 (26S protease regulatory subunit 6B); CDV36_011749 (26S protease regulatory subunit 6A); CDV36_010328 (26S proteasome regulatory subunit rpn-8); CDV36_009312 (PCI domain-containing protein); CDV36_007946 (26S protease regulatory subunit 4); CDV36_001300 (26S protease regulatory subunit 7) -> 26S proteasome regulatory subunit P45-like, and 26S proteasome regulatory subunit Rpn7, N-terminal
CDV36_014775 (Proteasome subunit beta); CDV36_012927 (Proteasome subunit alpha type); CDV36_012776 (Proteasome subunit beta); CDV36_012372 (Uncharacterized protein); CDV36_010427 (Proteasome subunit alpha type); CDV36_009568 (Proteasome subunit beta); CDV36_009492 (Proteasome endopeptidase complex); CDV36_009191 (Proteasome subunit beta); CDV36_008467 (Proteasome subunit alpha type); CDV36_006249 (Proteasome subunit alpha type); CDV36_004789 (Proteasome subunit beta type-2); CDV36_003380 (Proteasome subunit beta); CDV36_001295 (Proteasome subunit alpha type) -> Proteasome core complex
CDV36_012684 (26S proteasome regulatory subunit RPN2); CDV36_012276 (Uncharacterized protein); CDV36_009340 (RPN13_C domain-containing protein); CDV36_008616 (PCI domain-containing protein); CDV36_007967 (26S proteasome regulatory subunit RPN1) -> Proteasome/cyclosome repeat, and DEUBAD domain
CDV36_015573 (Uncharacterized protein); CDV36_013457 (Uncharacterized protein); CDV36_012968 (Ubiquitin-like domain-containing protein); CDV36_012106 (Ubiquitin carboxyl-terminal hydrolase); CDV36_010756 (Uncharacterized protein); CDV36_009609 (Class E vacuolar protein-sorting machinery protein HSE1); CDV36_009610 (SH3 domain-containing protein); CDV36_009100 (USP domain-containing protein); CDV36_004549 (Uncharacterized protein); CDV36_001434 (MPN domain-containing protein) -> Ubiquitin specific protease, conserved site, and RHOU GTPase cycle
CDV36_013457 (Uncharacterized protein); CDV36_012968 (Ubiquitin-like domain-containing protein); CDV36_012106 (Ubiquitin carboxyl-terminal hydrolase); CDV36_010756 (Uncharacterized protein); CDV36_009100 (USP domain-containing protein) -> Ubiquitin specific protease, conserved site, and Heat shock chaperonin-binding motif.
CDV36_016454 (Uncharacterized protein); CDV36_014745 (Uncharacterized protein); CDV36_014136 (Uncharacterized protein); CDV36_013667 (Uncharacterized protein); CDV36_013408 (E3 ubiquitin-protein ligase); CDV36_012585 (Uncharacterized protein); CDV36_011865 (RBR-type E3 ubiquitin transferase); CDV36_011761 (UBIQUITIN_CONJUGAT_2 domain-containing protein); CDV36_011724 (Ubiquitin-conjugating enzyme E2 8); CDV36_010353 (HECT domain-containing protein); CDV36_010163 (HECT domain-containing protein); CDV36_010044 (HECT domain-containing protein); CDV36_009782 (Uncharacterized protein); CDV36_009781 (UBIQUITIN_CONJUGAT_2 domain-containing protein); CDV36_009400 (BZIP domain-containing protein); CDV36_009281 (U-box domain-containing protein); CDV36_008012 (UBIQUITIN_CONJUGAT_2 domain-containing protein); CDV36_007941 (UBIQUITIN_CONJUGAT_2 domain-containing protein); CDV36_007883 (E3 ubiquitin protein ligase); CDV36_007492 (UBIQUITIN_CONJUGAT_2 domain-containing protein); CDV36_007003 (UBIQUITIN_CONJUGAT_2 domain-containing protein); CDV36_006152 (UBIQUITIN_CONJUGAT_2 domain-containing protein); CDV36_006176 (UBIQUITIN_CONJUGAT_2 domain-containing protein); CDV36_005638 (OTU domain-containing protein); CDV36_005560 (Ubiquitin-conjugating enzyme E2-16 kDa); CDV36_005664 (ThiF domain-containing protein); CDV36_004785 (Ubiquitin-activating enzyme E1-like); CDV36_004554 (UBIQUITIN_CONJUGAT_2 domain-containing protein); CDV36_004497 (NmrA domain-containing protein); CDV36_003852 (Zn(2)-C6 fungal-type domain-containing protein); CDV36_003390 (Uncharacterized protein); CDV36_002438 (Ubiquitin-conjugating enzyme E2 2); CDV36_002440 (Uncharacterized protein); CDV36_001838 (Uncharacterized protein); CDV36_001664 (Ubiquitin-activating enzyme E1 1); CDV36_001647 (Uncharacterized protein); CDV36_000797 (HECT domain-containing protein); CDV36_000707 (Ubiquitin-conjugating enzyme E2-18 kDa); CDV36_000401 (Uncharacterized protein) -> Mixed, incl. Ubiquitin conjugating enzyme activity, and HECT domain
CDV36_016454 (Uncharacterized protein); CDV36_013408 (E3 ubiquitin-protein ligase); CDV36_012585 (Uncharacterized protein); CDV36_011865 (RBR-type E3 ubiquitin transferase); CDV36_011761 (UBIQUITIN_CONJUGAT_2 domain-containing protein); CDV36_011724 (Ubiquitin-conjugating enzyme E2 8); CDV36_010353 (HECT domain-containing protein); CDV36_010163 (HECT domain-containing protein); CDV36_010044 (HECT domain-containing protein); CDV36_009782 (Uncharacterized protein); CDV36_009781 (UBIQUITIN_CONJUGAT_2 domain-containing protein); CDV36_009400 (BZIP domain-containing protein); CDV36_009281 (U-box domain-containing protein); CDV36_008012 (UBIQUITIN_CONJUGAT_2 domain-containing protein); CDV36_007941 (UBIQUITIN_CONJUGAT_2 domain-containing protein); CDV36_007883 (E3 ubiquitin protein ligase); CDV36_007492 (UBIQUITIN_CONJUGAT_2 domain-containing protein); CDV36_007003 (UBIQUITIN_CONJUGAT_2 domain-containing protein); CDV36_006152 (UBIQUITIN_CONJUGAT_2 domain-containing protein); CDV36_006176 (UBIQUITIN_CONJUGAT_2 domain-containing protein); CDV36_005638 (OTU domain-containing protein); CDV36_005560 (Ubiquitin-conjugating enzyme E2-16 kDa); CDV36_005664 (ThiF domain-containing protein); CDV36_004785 (Ubiquitin-activating enzyme E1-like); CDV36_004554 (UBIQUITIN_CONJUGAT_2 domain-containing protein); CDV36_004497 (NmrA domain-containing protein); CDV36_003390 (Uncharacterized protein); CDV36_002438 (Ubiquitin-conjugating enzyme E2 2); CDV36_002440 (Uncharacterized protein); CDV36_001664 (Ubiquitin-activating enzyme E1 1); CDV36_001647 (Uncharacterized protein); CDV36_000797 (HECT domain-containing protein); CDV36_000707 (Ubiquitin-conjugating enzyme E2-18 kDa); CDV36_000401 (Uncharacterized protein) -> Ubiquitin conjugating enzyme activity, and HECT domain
CDV36_016454 (Uncharacterized protein); CDV36_013408 (E3 ubiquitin-protein ligase); CDV36_012585 (Uncharacterized protein); CDV36_011761 (UBIQUITIN_CONJUGAT_2 domain-containing protein); CDV36_011724 (Ubiquitin-conjugating enzyme E2 8); CDV36_010044 (HECT domain-containing protein); CDV36_009782 (Uncharacterized protein); CDV36_009781 (UBIQUITIN_CONJUGAT_2 domain-containing protein); CDV36_009400 (BZIP domain-containing protein); CDV36_009281 (U-box domain-containing protein); CDV36_008012 (UBIQUITIN_CONJUGAT_2 domain-containing protein); CDV36_007941 (UBIQUITIN_CONJUGAT_2 domain-containing protein); CDV36_007883 (E3 ubiquitin protein ligase); CDV36_007492 (UBIQUITIN_CONJUGAT_2 domain-containing protein); CDV36_007003 (UBIQUITIN_CONJUGAT_2 domain-containing protein); CDV36_006152 (UBIQUITIN_CONJUGAT_2 domain-containing protein); CDV36_006176 (UBIQUITIN_CONJUGAT_2 domain-containing protein); CDV36_005638 (OTU domain-containing protein); CDV36_005560 (Ubiquitin-conjugating enzyme E2-16 kDa); CDV36_005664 (ThiF domain-containing protein); CDV36_004785 (Ubiquitin-activating enzyme E1-like); CDV36_004497 (NmrA domain-containing protein); CDV36_003390 (Uncharacterized protein); CDV36_002438 (Ubiquitin-conjugating enzyme E2 2); CDV36_002440 (Uncharacterized protein); CDV36_001664 (Ubiquitin-activating enzyme E1 1); CDV36_001647 (Uncharacterized protein); CDV36_000707 (Ubiquitin-conjugating enzyme E2-18 kDa); CDV36_000401 (Uncharacterized protein) -> Ubiquitin conjugating enzyme activity, and TGF-beta receptor signaling activates SMADs
CDV36_016454 (Uncharacterized protein); CDV36_013408 (E3 ubiquitin-protein ligase); CDV36_012585 (Uncharacterized protein); CDV36_010044 (HECT domain-containing protein); CDV36_009400 (BZIP domain-containing protein); CDV36_009281 (U-box domain-containing protein); CDV36_007941 (UBIQUITIN_CONJUGAT_2 domain-containing protein); CDV36_007883 (E3 ubiquitin protein ligase); CDV36_007492 (UBIQUITIN_CONJUGAT_2 domain-containing protein); CDV36_007003 (UBIQUITIN_CONJUGAT_2 domain-containing protein); CDV36_006176 (UBIQUITIN_CONJUGAT_2 domain-containing protein); CDV36_005638 (OTU domain-containing protein); CDV36_005560 (Ubiquitin-conjugating enzyme E2-16 kDa); CDV36_004497 (NmrA domain-containing protein); CDV36_003390 (Uncharacterized protein); CDV36_002438 (Ubiquitin-conjugating enzyme E2 2); CDV36_002440 (Uncharacterized protein); CDV36_001664 (Ubiquitin-activating enzyme E1 1); CDV36_001647 (Uncharacterized protein); CDV36_000401 (Uncharacterized protein) -> Ubiquitin conjugating enzyme activity, and TGF-beta receptor signaling activates SMADs
CDV36_016454 (Uncharacterized protein); CDV36_013408 (E3 ubiquitin-protein ligase); CDV36_012585 (Uncharacterized protein); CDV36_010044 (HECT domain-containing protein); CDV36_009281 (U-box domain-containing protein); CDV36_007883 (E3 ubiquitin protein ligase); CDV36_007492 (UBIQUITIN_CONJUGAT_2 domain-containing protein); CDV36_007003 (UBIQUITIN_CONJUGAT_2 domain-containing protein); CDV36_005560 (Ubiquitin-conjugating enzyme E2-16 kDa); CDV36_003390 (Uncharacterized protein); CDV36_002438 (Ubiquitin-conjugating enzyme E2 2); CDV36_002440 (Uncharacterized protein); CDV36_001664 (Ubiquitin-activating enzyme E1 1); CDV36_001647 (Uncharacterized protein); CDV36_000401 (Uncharacterized protein) -> Ubiquitin conjugating enzyme activity, and Ubiquitin-ubiquitin ligase activity
CDV36_016454 (Uncharacterized protein); CDV36_013408 (E3 ubiquitin-protein ligase); CDV36_010044 (HECT domain-containing protein); CDV36_009281 (U-box domain-containing protein); CDV36_007492 (UBIQUITIN_CONJUGAT_2 domain-containing protein); CDV36_003390 (Uncharacterized protein); CDV36_001664 (Ubiquitin-activating enzyme E1 1); CDV36_000401 (Uncharacterized protein) -> Synthesis of active ubiquitin: roles of E1 and E2 enzymes, and Zinc finger, UBR-type
CDV36_009400 (BZIP domain-containing protein); CDV36_007941 (UBIQUITIN_CONJUGAT_2 domain-containing protein); CDV36_006176 (UBIQUITIN_CONJUGAT_2 domain-containing protein); CDV36_005638 (OTU domain-containing protein); CDV36_004497 (NmrA domain-containing protein) -> Mixed, incl. Receptor recycling, and OTU domain
CDV36_009781 (UBIQUITIN_CONJUGAT_2 domain-containing protein); CDV36_008012 (UBIQUITIN_CONJUGAT_2 domain-containing protein); CDV36_005664 (ThiF domain-containing protein); CDV36_004785 (Ubiquitin-activating enzyme E1-like); CDV36_000707 (Ubiquitin-conjugating enzyme E2-18 kDa) -> NEDD8 activating enzyme activity, and Ubiquitin-conjugating enzyme, active site
CDV36_011865 (RBR-type E3 ubiquitin transferase); CDV36_010353 (HECT domain-containing protein); CDV36_010163 (HECT domain-containing protein); CDV36_004554 (UBIQUITIN_CONJUGAT_2 domain-containing protein); CDV36_000797 (HECT domain-containing protein) -> HECT domain, and Histone catabolic process
CDV36_015760 (RING-box protein 1); CDV36_015657 (F-box domain-containing protein); CDV36_015259 (COP9 signalosome complex subunit 4); CDV36_015177 (NEDD8-conjugating enzyme UBC12); CDV36_015120 (F-box domain-containing protein); CDV36_014606 (Uncharacterized protein); CDV36_014292 (WD_REPEATS_REGION domain-containing protein); CDV36_013937 (PCI domain-containing protein); CDV36_013500 (PCI domain-containing protein); CDV36_013481 (GCR1_C domain-containing protein); CDV36_013414 (E3 ubiquitin ligase complex SCF subunit scon-3); CDV36_013534 (Uncharacterized protein); CDV36_013094 (Defective in cullin neddylation protein); CDV36_012293 (MPN domain-containing protein); CDV36_011803 (Uncharacterized protein); CDV36_010462 (CULLIN_2 domain-containing protein); CDV36_009657 (F-box domain-containing protein); CDV36_009206 (Skp1_POZ domain-containing protein); CDV36_009064 (Uncharacterized protein); CDV36_008777 (Uncharacterized protein); CDV36_008296 (F-box domain-containing protein); CDV36_008085 (CULLIN_2 domain-containing protein); CDV36_007994 (CULLIN_2 domain-containing protein); CDV36_007596 (MPN domain-containing protein); CDV36_007611 (DNA damage-binding protein cmr1); CDV36_007563 (Uncharacterized protein); CDV36_007042 (F-box domain-containing protein); CDV36_006216 (Uncharacterized protein); CDV36_005994 (CPSF_A domain-containing protein); CDV36_005632 (Uncharacterized protein); CDV36_005637 (COP9 signalosome complex subunit 2); CDV36_005416 (Uncharacterized protein); CDV36_005363 (F-box domain-containing protein); CDV36_004932 (Uncharacterized protein); CDV36_003707 (Uncharacterized protein); CDV36_004068 (NACHT_N domain-containing protein); CDV36_002101 (Uncharacterized protein); CDV36_001398 (Uncharacterized protein); CDV36_000932 (Uncharacterized protein); CDV36_000637 (TIP120 domain-containing protein); CDV36_000440 (Uncharacterized protein); CDV36_000080 (Uncharacterized protein) -> Mixed, incl. SCF-dependent proteasomal ubiquitin-dependent protein catabolic process, and COP9 signalosome
